One subsystem of EMBL GEMs Aliterella atlantica CENA595, a genome-scale metabolic model of Aliterella atlantica CENA595: 5 reactions and 4 genes.
The model file names no subsystems; reactions are grouped by the subsystem or pathway that their identifiers have in BiGG, VMH, KEGG or MetaCyc, so a group may be only a fragment of its pathway.

reaction | equation | compartment | EC | gene rule | PMID
4 hydroxybenzoate NADPHoxygen oxidoreductase  3 hydroxylating | 4-Hydroxybenzoate + H+ + NADPH + O2 => H2O + NADP+ + 3,4-Dihydroxybenzoate | cytosol | 1.14.13.33 | - | -
Protocatechuate 3 4 dioxygenase | O2 + 3,4-Dihydroxybenzoate => 2 H+ + Cis,cis-Butadiene-1,2,4-tricarboxylate | cytosol | 1.13.11.3 | WP_045055430.1 and WP_072044928.1 | -
MUCCY kt | H+ + Cis,cis-Butadiene-1,2,4-tricarboxylate => 4-Carboxymuconolactone | cytosol | 5.5.1.2 | - | -
4CMLCL kt | H+ + 4-Carboxymuconolactone => CO2 + 5-Oxo-4,5-dihydrofuran-2-acetate | cytosol | 4.1.1.44 | - | -
3-oxoadipate enol-lactone hydrolase | H2O + 5-Oxo-4,5-dihydrofuran-2-acetate => H+ + 3-Oxoadipate | cytosol | 3.1.1.24 | WP_045052743.1 or WP_045056631.1 | -

Subsystem: Aromatic Compounds Degradation, B Ketoadipate pathway